Pyridoxal 5'-phosphate salvage in Mannheimia pernigra

Class: Cofactor metabolism. Proteins placed by automatic annotation (unreviewed entries).

Sub-pathway: pyridoxal 5'-phosphate from pyridoxal
Step 1 of 1: pyridoxal kinase (EC 2.7.1.35). Genes: pdxY (HV559_02960, A0A7D5HS02)
  pyridoxal + ATP = pyridoxal 5'-phosphate + ADP + H(+) [RHEA:10224]
